5-phospho-alpha-D-ribose 1-diphosphate biosynthesis in Olsenella uli DSM 7084

Class: Metabolic intermediate biosynthesis. Proteins placed by automatic annotation (unreviewed entries).

Member: phosphopentomutase (EC 5.4.2.7). Genes: deoB (Olsu_0189, E1QY57)
  2-deoxy-alpha-D-ribose 1-phosphate = 2-deoxy-D-ribose 5-phosphate [RHEA:27658]
  alpha-D-ribose 1-phosphate = D-ribose 5-phosphate [RHEA:18793]
